# Phenylalanine metabolism - Mycobacterium adipatum
KEGG pathway madi00360
Organism: Mycobacterium adipatum (Prokaryotes > Bacteria > Actinomycetota > Mycobacterium)
The steps and any description are KEGG's general ones. This genome's genes are matched to them by orthology.
Only part of this genome's gene assignments is listed here.
Class: Metabolism > Amino acid metabolism

Trans-cinnamate degradation, trans-cinnamate => acetyl-CoA (module M00545, complete in this genome)
(1) trans-Cinnamate => cis-3-(3-Carboxyethenyl)-3,5-cyclohexadiene-1,2-diol. trans-Cinnamate + Oxygen + NADH + H+ <=> cis-3-(3-Carboxyethenyl)-3,5-cyclohexadiene-1,2-diol + NAD+ (R06783, EC 1.14.12.19). Catalysed by 3-phenylpropionate/trans-cinnamate dioxygenase ferredoxin reductase component: A7U43_05820, A7U43_15310, A7U43_25140.
(2) cis-3-(3-Carboxyethenyl)-3,5-cyclohexadiene-1,2-diol => trans-2,3-Dihydroxycinnamate. Reaction R06785.
(3) From the substrate of step 1: trans-Cinnamate => trans-3-Hydroxycinnamate. Reaction R06781.
(4) trans-3-Hydroxycinnamate => trans-2,3-Dihydroxycinnamate. trans-3-Hydroxycinnamate + Oxygen + NADH + H+ <=> trans-2,3-Dihydroxycinnamate + H2O + NAD+ (R06787, EC 1.14.13.127). Catalysed by 3-(3-hydroxy-phenyl)propionate hydroxylase: A7U43_08585, A7U43_11110.
(5) trans-2,3-Dihydroxycinnamate => 2-Hydroxy-6-ketononatrienedioate. trans-2,3-Dihydroxycinnamate + Oxygen <=> 2-Hydroxy-6-ketononatrienedioate (R06788, EC 1.13.11.16). Catalysed by 2,3-dihydroxyphenylpropionate 1,2-dioxygenase: mhpB (A7U43_11115).
(6) 2-Hydroxy-6-ketononatrienedioate => 2-Hydroxy-2,4-pentadienoate. 2-Hydroxy-6-ketononatrienedioate + H2O <=> 2-Hydroxy-2,4-pentadienoate + Fumarate (R06789, EC 3.7.1.14). Catalysed by 2-hydroxy-6-oxonona-2,4-dienedioate hydrolase: A7U43_11105.
(7) 2-Hydroxy-2,4-pentadienoate => 4-Hydroxy-2-oxopentanoate. 2-Hydroxy-2,4-pentadienoate + H2O <=> 4-Hydroxy-2-oxopentanoate (R02601, EC 4.2.1.80). Catalysed by 2-keto-4-pentenoate hydratase: A7U43_06945, A7U43_08575.
(8) 4-Hydroxy-2-oxopentanoate => Acetaldehyde. Acetaldehyde + Pyruvate <=> 4-Hydroxy-2-oxopentanoate (R00750, EC 4.1.3.39). Catalysed by 4-hydroxy 2-oxovalerate aldolase: A7U43_06955, A7U43_08565.
(9) Acetaldehyde <=> Acetyl-CoA. Acetaldehyde + CoA + NAD+ <=> Acetyl-CoA + NADH + H+ (R00228, EC 1.2.1.10). Catalysed by acetaldehyde dehydrogenase: A7U43_06950, A7U43_08570.

Further reactions
* 2-(1,2-Epoxy-1,2-dihydrophenyl)acetyl-CoA <=> 2-Oxepin-2(3H)-ylideneacetyl-CoA (R09837, EC 5.3.3.18). Catalysed by 2-(1,2-epoxy-1,2-dihydrophenyl)acetyl-CoA isomerase: A7U43_13395, A7U43_21200.
* 3-Oxo-5,6-dehydrosuberyl-CoA => 5-Carboxy-2-pentenoyl-CoA. 3-Oxo-5,6-dehydrosuberyl-CoA + CoA <=> 5-Carboxy-2-pentenoyl-CoA + Acetyl-CoA (R09839, EC 2.3.1.223). Catalysed by 2-(1,2-epoxy-1,2-dihydrophenyl)acetyl-CoA isomerase: A7U43_13395, A7U43_21200.
* 5-Carboxy-2-pentenoyl-CoA => (3S)-3-Hydroxyadipyl-CoA. 5-Carboxy-2-pentenoyl-CoA + H2O <=> (3S)-3-Hydroxyadipyl-CoA (R06942, EC 4.2.1.17). Catalysed by enoyl-CoA hydratase: A7U43_09125, A7U43_11730, A7U43_17395, A7U43_20660.
* (3S)-3-Hydroxyadipyl-CoA => 3-Oxoadipyl-CoA. (3S)-3-Hydroxyadipyl-CoA + NAD+ <=> 3-Oxoadipyl-CoA + NADH + H+ (R06941, EC 1.1.1.157). Catalysed by 3-hydroxybutyryl-CoA dehydrogenase: A7U43_26575.
* 3-(2,3-Dihydroxyphenyl)propanoate => 2-Hydroxy-6-oxonona-2,4-diene-1,9-dioate. 3-(2,3-Dihydroxyphenyl)propanoate + Oxygen <=> 2-Hydroxy-6-oxonona-2,4-diene-1,9-dioate (R04376, EC 1.13.11.16). Catalysed by 2,3-dihydroxyphenylpropionate 1,2-dioxygenase: mhpB.
* 2-Hydroxy-6-oxonona-2,4-diene-1,9-dioate => Succinate + 2-Hydroxy-2,4-pentadienoate. 2-Hydroxy-2,4-pentadienoate + Succinate <=> 2-Hydroxy-6-oxonona-2,4-diene-1,9-dioate + H2O (R02603, EC 3.7.1.14). Catalysed by 2-hydroxy-6-oxonona-2,4-dienedioate hydrolase: A7U43_11105.
* 3-(3-Hydroxyphenyl)propanoic acid => 3-(2,3-Dihydroxyphenyl)propanoate. 3-(3-Hydroxyphenyl)propanoic acid + Oxygen + NADH + H+ <=> 3-(2,3-Dihydroxyphenyl)propanoate + H2O + NAD+ (R06786, EC 1.14.13.127). Catalysed by 3-(3-hydroxy-phenyl)propionate hydroxylase: A7U43_08585, A7U43_11110.
* Phenylpropanoate => cis-3-(Carboxy-ethyl)-3,5-cyclo-hexadiene-1,2-diol. Phenylpropanoate + Oxygen + NADH + H+ <=> cis-3-(Carboxy-ethyl)-3,5-cyclo-hexadiene-1,2-diol + NAD+ (R06782, EC 1.14.12.19). Catalysed by 3-phenylpropionate/trans-cinnamate dioxygenase ferredoxin reductase component: A7U43_05820, A7U43_15310, A7U43_25140.
* Phenylpyruvate <=> L-Phenylalanine. L-Phenylalanine + 2-Oxoglutarate <=> Phenylpyruvate + L-Glutamate (R00694, EC 2.6.1.9). Catalysed by histidinol-phosphate aminotransferase: A7U43_04985, A7U43_13335, A7U43_17020.
* D-Phenylalanine => Phenylpyruvate. D-Phenylalanine + H2O + Quinone <=> Phenylpyruvate + Ammonia + Hydroquinone (R01374, EC 1.4.5.1). Catalysed by D-amino-acid dehydrogenase: A7U43_12900.
* 2-Phenylacetamide => Phenylacetic acid. 2-Phenylacetamide + H2O <=> Phenylacetic acid + Ammonia (R02540, EC 3.5.1.4). Catalysed by amidase: A7U43_12625, A7U43_12765, A7U43_19805.
* L-Phenylalanine => 2-Phenylacetamide. L-Phenylalanine + Oxygen <=> 2-Phenylacetamide + CO2 (R00698, EC 1.11.1.21). Catalysed by catalase-peroxidase: A7U43_02500, A7U43_15940.
* Phenethylamine <=> Phenylacetaldehyde. Phenethylamine + Oxygen + H2O <=> Phenylacetaldehyde + Ammonia + Hydrogen peroxide (R02613, EC 1.4.3.21, 1.4.3.4). Catalysed by monoamine oxidase: A7U43_05140, A7U43_22360; primary-amine oxidase: A7U43_16485, tynA (A7U43_19780).
* Phenylethyl alcohol <=> Phenylacetaldehyde. Phenylethyl alcohol + NAD+ <=> Phenylacetaldehyde + NADH + H+ (R02611, EC 1.1.1.90). Catalysed by aryl-alcohol dehydrogenase: A7U43_22370.

Modules complete in this genome
* Trans-cinnamate degradation, trans-cinnamate => acetyl-CoA (M00545)
